# Streptomycin biosynthesis - Rhizorhabdus dicambivorans
KEGG pathway rdi00521
Organism: Rhizorhabdus dicambivorans (Prokaryotes > Bacteria > Alphaproteobacteria > Rhizorhabdus)
Projected from a reference pathway through KEGG orthologs, so not all of it need apply to this organism.
Class: Metabolism > Biosynthesis of other secondary metabolites

Reactions:
* D-Glucose 1-phosphate => dTDP-glucose. dTTP + D-Glucose 1-phosphate <=> Diphosphate + dTDP-glucose (R02328, EC 2.7.7.24). Catalysed by glucose-1-phosphate thymidylyltransferase: rfbA (CMV14_06320).
* dTDP-4-oxo-6-deoxy-D-glucose <=> dTDP-4-dehydro-beta-L-rhamnose (R06514, EC 5.1.3.13). Catalysed by dTDP-4-dehydrorhamnose 3,5-epimerase: rfbC (CMV14_06225).
* D-Glucose 1-phosphate <=> D-Glucose 6-phosphate (R08639, EC 5.4.2.2). Catalysed by phosphoglucomutase: CMV14_12315.
* 1D-myo-Inositol 3-phosphate => myo-Inositol. 1D-myo-Inositol 3-phosphate + H2O <=> myo-Inositol + Orthophosphate (R01187, EC 3.1.3.25). Catalysed by myo-inositol-1(or 4)-monophosphatase: CMV14_00995, CMV14_23370.
* D-Glucose => D-Glucose 6-phosphate. ATP + D-Glucose <=> ADP + D-Glucose 6-phosphate (R00299, EC 2.7.1.2). Catalysed by glucokinase: CMV14_01080.
